Ribosome 50S subunit in Nibribacter ruber BT10

Genome GCF_009913235.1 (Bacteroidota); 32 of 33 orthologous groups present.

- RplA, Ribosomal protein L1 (COG0081): GU926_RS15275 (WP_160693397.1, 229 aa)
- RplB, Ribosomal protein L2 (COG0090): GU926_RS15340 (WP_160693419.1, 274 aa)
- RplC, Ribosomal protein L3 (COG0087): GU926_RS15325 (WP_160693415.1, 206 aa)
- RplD, Ribosomal protein L4 (COG0088): GU926_RS15330 (WP_160693417.1, 210 aa)
- RplE, Ribosomal protein L5 (COG0094): GU926_RS15385 (WP_160693431.1, 183 aa)
- RplF, Ribosomal protein L6P/L9E (COG0097): GU926_RS15400 (WP_160693437.1, 184 aa)
- RplI, Ribosomal protein L9 (COG0359): GU926_RS06555 (WP_160690165.1, 147 aa)
- RplJ, Ribosomal protein L10 (COG0244): GU926_RS15280 (WP_160693399.1, 175 aa)
- RplK, Ribosomal protein L11 (COG0080): GU926_RS15270 (WP_160693395.1, 147 aa)
- RplL, Ribosomal protein L7/L12 (COG0222): GU926_RS15285 (WP_160693401.1, 126 aa)
- RplM, Ribosomal protein L13 (COG0102): GU926_RS15670 (WP_160693520.1, 149 aa)
- RplN, Ribosomal protein L14 (COG0093): GU926_RS15375 (WP_066508631.1, 122 aa)
- RplO, Ribosomal protein L15 (COG0200): GU926_RS15420 (WP_160693443.1, 148 aa)
- RplP, Ribosomal protein L16/L10AE (COG0197): GU926_RS15360 (WP_066508625.1, 140 aa)
- RplQ, Ribosomal protein L17 (COG0203): GU926_RS15465 (WP_160693453.1, 176 aa)
- RplR, Ribosomal protein L18 (COG0256): GU926_RS15405 (WP_160693439.1, 117 aa)
- RplS, Ribosomal protein L19 (COG0335): GU926_RS15985 (WP_160693623.1, 117 aa)
- RplT, Ribosomal protein L20 (COG0292): GU926_RS02190 (WP_160688594.1, 114 aa)
- RplU, Ribosomal protein L21 (COG0261): GU926_RS11415 (WP_160691947.1, 102 aa)
- RplV, Ribosomal protein L22 (COG0091): GU926_RS15350 (WP_160693421.1, 128 aa)
- RplW, Ribosomal protein L23 (COG0089): GU926_RS15335 (WP_066508613.1, 95 aa)
- RplX, Ribosomal protein L24 (COG0198): GU926_RS15380 (WP_160693429.1, 107 aa)
- RplY, Ribosomal protein L25 (general stress protein Ctc) (COG1825): GU926_RS08605 (WP_160690947.1, 194 aa)
- RpmA, Ribosomal protein L27 (COG0211): GU926_RS11410 (WP_160691945.1, 101 aa)
- RpmB, Ribosomal protein L28 (COG0227): GU926_RS14060 (WP_160692969.1, 79 aa)
- RpmC, Ribosomal protein L29 (COG0255): GU926_RS15365 (WP_160693425.1, 64 aa)
- RpmD, Ribosomal protein L30/L7E (COG1841): GU926_RS15415 (WP_066508650.1, 59 aa)
- RpmE, Ribosomal protein L31 (COG0254): GU926_RS16675 (WP_160693881.1, 80 aa)
- RpmF, Ribosomal protein L32 (COG0333): GU926_RS00790 (WP_066510210.1, 64 aa)
- RpmG, Ribosomal protein L33 (COG0267): GU926_RS14070 (WP_066508181.1, 62 aa)
- RpmI, Ribosomal protein L35 (COG0291): GU926_RS02185 (WP_048920338.1, 64 aa)
- RpmJ, Ribosomal protein L36 (COG0257): GU926_RS15440 (WP_071885446.1, 38 aa)
Not found in this genome: RpmH (COG0230)
